Tricarboxylic acid cycle in Flavobacterium caseinilyticum

Class: Carbohydrate metabolism. Proteins placed by automatic annotation (unreviewed entries).

Sub-pathway: (S)-malate from fumarate
Step 1 of 1: fumarate hydratase (EC 4.2.1.2). Genes: fumC (E0F89_05000, A0A4R5AXV1)
  (S)-malate = fumarate + H2O [RHEA:12460]

Sub-pathway: oxaloacetate from (S)-malate (quinone route)
Step 1 of 1: malate dehydrogenase (quinone) (EC 1.1.5.4). Genes: mqo (E0F89_07695, A0A4R5AZ17)
  (S)-malate + a quinone = a quinol + oxaloacetate [RHEA:46012]

Sub-pathway: isocitrate from oxaloacetate
Step 1 of 2: citrate synthase (unknown stereospecificity) (EC 2.3.3.16); citrate (Si)-synthase (EC 2.3.3.1). Genes: E0F89_10150 (A0A4R5AU30)
  oxaloacetate + acetyl-CoA + H2O = citrate + CoA + H(+) [RHEA:16845]
Step 2 of 2: aconitate hydratase (EC 4.2.1.3). Genes: E0F89_04180 (A0A4R5B6G5)
  citrate = D-threo-isocitrate [RHEA:10336]

Sub-pathway: succinate from succinyl-CoA (ligase route)
Step 1 of 1: succinate--CoA ligase (ADP-forming) (EC 6.2.1.5); succinate--CoA ligase (GDP-forming) (EC 6.2.1.4). Genes: sucD (E0F89_13615, A0A4R5APZ6), sucC (E0F89_08410, A0A4R5AWW6)
  succinate + ATP + CoA = succinyl-CoA + ADP + phosphate [RHEA:17661]
  GTP + succinate + CoA = succinyl-CoA + GDP + phosphate [RHEA:22120]
